A KEGG organism pathway
Organism: Geobacillus icigianus (Prokaryotes > Bacteria > Bacilli > Geobacillus)
Derived from the reference map by orthology, which does not show that the pathway is active here.
Only part of this genome's gene assignments is listed here.

## Reactions
(2R)-3-Sulfolactate <=> 3-Sulfopyruvate. (2R)-3-Sulfolactate + NAD+ <=> 3-Sulfopyruvate + NADH + H+ (R07136, EC 1.1.1.37). Catalysed by malate dehydrogenase: mdh (ACPVTF_14035).

The pathway described above: Sulfoquinovose metabolism - Geobacillus icigianus
KEGG pathway gic00566
